1,4-dihydroxy-2-naphthoate biosynthesis in Shewanella benthica KT99

Class: Quinol/quinone metabolism. Proteins placed by automatic annotation (unreviewed entries).

Sub-pathway: 1,4-dihydroxy-2-naphthoate from chorismate
Step 1 of 7: isochorismate synthase (EC 5.4.4.2). Genes: menF (KT99_03007, A9CYB8)
  chorismate = isochorismate [RHEA:18985]
Step 2 of 7: 2-succinyl-5-enolpyruvyl-6-hydroxy-3-cyclohexene-1-carboxylic-acid synthase (EC 2.2.1.9). Genes: menD (KT99_02577, A9CXY9)
  isochorismate + 2-oxoglutarate + H(+) = 5-enolpyruvoyl-6-hydroxy-2-succinyl-cyclohex-3-ene-1-carboxylate + CO2 [RHEA:25593]
Step 6 of 7: 1,4-dihydroxy-2-naphthoyl-CoA synthase (EC 4.1.3.36). Genes: menB (KT99_01654, A9DFZ8)
  2-succinylbenzoyl-CoA + H(+) = 1,4-dihydroxy-2-naphthoyl-CoA + H2O [RHEA:26562]
